AALP_AA3G345500 targets
Arabis alpina, PlantRegMap

Method: promoter motif matches that lie in conserved elements or pass the FunTFBS conservation filter

Targets with a functional binding site (FunTFBS) (95):
AALP_AA1G007300, AALP_AA1G062800, AALP_AA1G064500, AALP_AA1G135400, AALP_AA1G211300, AALP_AA1G219100, AALP_AA1G239400, AALP_AA1G267100, AALP_AA1G286200, AALP_AA1G286300, AALP_AA1G320600, AALP_AA2G053600, AALP_AA2G115800, AALP_AA2G152200, AALP_AA2G166300, AALP_AA2G174000, AALP_AA2G231000, AALP_AA2G232900, AALP_AA2G235200, AALP_AA2G247500, AALP_AA3G011100, AALP_AA3G075700, AALP_AA3G091100, AALP_AA3G142600, AALP_AA3G153600,
AALP_AA3G154900, AALP_AA3G204800, AALP_AA3G238800, AALP_AA3G323500, AALP_AA3G365000, AALP_AA3G373000, AALP_AA4G080200, AALP_AA4G086600, AALP_AA4G089600, AALP_AA4G101800, AALP_AA4G113900, AALP_AA4G127400, AALP_AA4G132700, AALP_AA4G135000, AALP_AA4G158300, AALP_AA4G190900, AALP_AA4G211600, AALP_AA4G220300, AALP_AA4G235100, AALP_AA4G235200, AALP_AA4G248700, AALP_AA4G248800, AALP_AA5G059400, AALP_AA5G079100, AALP_AA5G106500,
AALP_AA5G167500, AALP_AA5G179000, AALP_AA5G181100, AALP_AA5G201700, AALP_AA6G001000, AALP_AA6G009200, AALP_AA6G105600, AALP_AA6G261100, AALP_AA6G303800, AALP_AA6G332800, AALP_AA7G087000, AALP_AA7G094500, AALP_AA7G122200, AALP_AA7G123100, AALP_AA7G268000, AALP_AA7G273100, AALP_AA8G017100, AALP_AA8G031600, AALP_AA8G046400, AALP_AA8G083600, AALP_AA8G084600, AALP_AA8G127600, AALP_AA8G161500, AALP_AA8G170200, AALP_AA8G179100,
AALP_AA8G261500, AALP_AA8G263100, AALP_AA8G314400, AALP_AA8G358800, AALP_AA8G403100, AALP_AA8G439800, AALP_AA8G439900, AALP_AA8G460800, AALP_AA8G470700, AALP_AA8G470800, AALP_AA8G508200, AALP_AA8G508700, AALP_AA8G515900, AALP_AAs50253U000400, AALP_AAs51321U000800, AALP_AAs59949U000300, AALP_AAs61778U000200, AALP_AAs66747U000600, AALP_AAs66918U000500, AALP_AAs71746U000200

Targets with a motif in a conserved element (181):
AALP_AA1G244800, AALP_AA5G286100, AALP_AA8G002800, AALP_AA8G252200, AALP_AA7G243400, AALP_AA7G260900, AALP_AA5G000900, AALP_AA8G467800, AALP_AA2G232800, AALP_AA3G176700, AALP_AA7G233100, AALP_AA3G209100, AALP_AA8G510700, AALP_AA2G128000, AALP_AA5G286200, AALP_AA7G232800, AALP_AA6G345600, AALP_AA3G179100, AALP_AA2G208700, AALP_AA2G108300, AALP_AA6G191600, AALP_AA5G040200, AALP_AA6G000600, AALP_AA2G141700, AALP_AA8G374300,
AALP_AA5G161000, AALP_AA5G148600, AALP_AA5G234300, AALP_AA8G268600, AALP_AA6G349700, AALP_AA6G313600, AALP_AA7G119600, AALP_AA5G200800, AALP_AA6G185800, AALP_AA7G200500, AALP_AA1G214900, AALP_AA2G131100, AALP_AA1G334300, AALP_AA7G165800, AALP_AA8G401500, AALP_AA3G026000, AALP_AA3G132900, AALP_AA5G161400, AALP_AA5G070400, AALP_AA5G232700, AALP_AA3G103600, AALP_AA1G232200, AALP_AA6G055800, AALP_AA5G265300, AALP_AA6G011800,
AALP_AA4G090700, AALP_AA6G215500, AALP_AA3G027500, AALP_AA5G286300, AALP_AA8G454600, AALP_AA1G130500, AALP_AA6G046700, AALP_AA3G103500, AALP_AA5G232000, AALP_AA7G083100, AALP_AA3G304000, AALP_AA6G108800, AALP_AA8G328100, AALP_AA5G169700, AALP_AA2G239400, AALP_AA3G103700, AALP_AA8G343800, AALP_AA8G005500, AALP_AA4G151400, AALP_AA3G006400, AALP_AA1G279700, AALP_AA5G189400, AALP_AA1G132000, AALP_AA8G342100, AALP_AA8G348300,
AALP_AA4G165100, AALP_AA3G025900, AALP_AAs63430U000100, AALP_AA2G230800, MLO, AALP_AA5G232400, AALP_AA3G271900, AALP_AA1G071500, AALP_AA8G485200, AALP_AA2G002300, AALP_AA3G100500, AALP_AA2G219000, AALP_AA8G022200, AALP_AA1G211700, AALP_AAs39140U000500, AALP_AA8G452800, AALP_AA5G104700, AALP_AA2G035400, AALP_AA6G290300, AALP_AA3G100600, AALP_AA5G185400, AALP_AA6G015200, AALP_AA5G259800, AALP_AA6G189300, AALP_AA3G352000,
AALP_AA1G001600, AALP_AA4G128500, AALP_AA8G487100, AALP_AA8G066300, AALP_AA3G181200, AALP_AA1G214200, AALP_AA5G120600, AALP_AA8G055100, AALP_AA5G164700, AALP_AA7G150700, AALP_AA8G399200, AALP_AA1G321200, AALP_AA3G209500, AALP_AA7G268100, AALP_AA8G157500, AALP_AA6G293200, AALP_AAs39140U000400, AALP_AA1G208300, AALP_AA1G326800, AALP_AA4G178400, AALP_AA8G130800, AALP_AA3G127600, AALP_AA8G013000, AALP_AA7G068300, AALP_AA1G270200,
AALP_AA8G019700, AALP_AA5G111500, AALP_AA3G283300, AALP_AA8G284600, AALP_AA3G103400, AALP_AA5G256500, AALP_AA6G258200, AALP_AA4G215500, AALP_AA8G348400, AALP_AA8G076800, AALP_AA8G068800, AALP_AA5G208500, AALP_AA5G243000, AALP_AA8G210500, AALP_AA6G100000, AALP_AA7G253100, AALP_AA5G140000, AALP_AA3G241100, AALP_AA3G011900, AALP_AA8G019800, AALP_AA3G164200, AALP_AA3G181300, AALP_AA1G232100, AALP_AA8G011500, AALP_AA7G118200,
AALP_AA8G022100, AALP_AA2G134500, AALP_AA7G068200, AALP_AA2G128700, AALP_AA7G096900, AALP_AA8G102200, AALP_AA4G091400, AALP_AA8G181400, AALP_AA6G214800, AALP_AA1G130400, AALP_AA5G225900, AALP_AA6G103400, AALP_AA6G335400, AALP_AA8G499500, AALP_AA3G220400, AALP_AA4G238300, AALP_AA7G260800, AALP_AA6G185600, AALP_AA8G069900, AALP_AA3G013600, AALP_AA8G364500, AALP_AA4G249500, AALP_AA3G018000, AALP_AA5G111400, AALP_AA2G171900,
AALP_AA6G026400, AALP_AA7G146300, AALP_AA7G245600, AALP_AA3G225100, AALP_AA8G374400, AALP_AA4G082900
